Transport, Outer Membrane in Caldicoprobacter oshimai DSM 21659
Subsystem of EMBL GEMs Caldicoprobacter oshimai DSM 21659, a genome-scale metabolic model of Caldicoprobacter oshimai DSM 21659. It holds 6 reactions and 2 genes.
The model file names no subsystems; reactions are grouped by the subsystem or pathway that their identifiers have in BiGG, VMH, KEGG or MetaCyc, so a group may be only a fragment of its pathway.

- 3-Methylbutanoic acid [extracellular space] <=> 3-Methylbutanoic acid [periplasm]. 3-methylbutanoic acid transport via diffusion (extracellular to periplasm), encoded by WP_025746596.1.
- Arsenate [extracellular space] <=> Arsenate [periplasm]. Arsenate transporter (extracellular to periplasm), encoded by WP_025746596.1.
- Guanine [extracellular space] <=> Guanine [periplasm]. Guanine transport via diffusion (extracellular to periplasm), encoded by WP_025746596.1.
- 4-Hydroxyphenylacetate [extracellular space] <=> 4-Hydroxyphenylacetate [periplasm]. 4-hydroxyphenylacetate transport via diffusion (extracellular to periplasm), encoded by WP_025746413.1.
- Toluene [extracellular space] <=> Toluene [periplasm]. Toluene  outer membrane porin transport, encoded by WP_025746596.1.
- Tetradecenoate (n-C14:1) [extracellular space] => Tetradecenoate (n-C14:1) [periplasm]. Tetradecenoate transport via facilitated irreversible diffusion (extracellular to periplasm), no gene assigned.